Organism: Phytoactinopolyspora halophila. Proteins placed by automatic annotation (unreviewed entries).

Sub-pathway: D-glyceraldehyde 3-phosphate and beta-D-fructose 6-phosphate from D-ribose 5-phosphate and D-xylulose 5-phosphate (non-oxidative stage)
Step 2 of 3: transaldolase (EC 2.2.1.2). Genes: tal (DPM12_12660, A0A329QM14)
  D-sedoheptulose 7-phosphate + D-glyceraldehyde 3-phosphate = D-erythrose 4-phosphate + beta-D-fructose 6-phosphate [RHEA:17053]

Sub-pathway: D-ribulose 5-phosphate from D-glucose 6-phosphate (oxidative stage)
Step 1 of 3: glucose-6-phosphate dehydrogenase (NADP(+)) (EC 1.1.1.49); glucose-6-phosphate dehydrogenase [NAD(P)(+)] (EC 1.1.1.363). Genes: zwf (DPM12_12650, A0A329QP40)
  D-glucose 6-phosphate + NADP(+) = 6-phospho-D-glucono-1,5-lactone + NADPH + H(+) [RHEA:15841]
Step 2 of 3: 6-phosphogluconolactonase (EC 3.1.1.31). Genes: pgl (DPM12_12640, A0A329QPI5)
  6-phospho-D-glucono-1,5-lactone + H2O = 6-phospho-D-gluconate + H(+) [RHEA:12556]
Step 3 of 3: phosphogluconate dehydrogenase (NADP(+)-dependent, decarboxylating) (EC 1.1.1.44). Genes: DPM12_02385 (A0A329R2V1)
  6-phospho-D-gluconate + NADP(+) = D-ribulose 5-phosphate + CO2 + NADPH [RHEA:10116]

Pathway: pentose phosphate pathway (carbohydrate degradation) in Phytoactinopolyspora halophila.
